Pentose and glucuronate interconversions - Flavobacterium cupriresistens
KEGG pathway fcg00040
Organism: Flavobacterium cupriresistens (Prokaryotes > Bacteria > Bacteroidota > Flavobacterium)
Projected from a reference pathway through KEGG orthologs, so not all of it need apply to this organism.
Class: Metabolism > Carbohydrate metabolism

[Galacturonate degradation, bacteria, galacturonate => pyruvate + glyceraldehyde-3P (module M00631, complete in this genome)]
(1) D-Galacturonate <=> D-Tagaturonate (R01983, EC 5.3.1.12). Catalysed by glucuronate isomerase: uxaC (LNP23_18180).
(2) D-Tagaturonate => D-Altronate. D-Altronate + NAD+ <=> D-Tagaturonate + NADH + H+ (R02555, EC 1.1.1.58). Catalysed by tagaturonate reductase: LNP23_18165.
(3) D-Altronate => 2-Dehydro-3-deoxy-D-gluconate. D-Altronate <=> 2-Dehydro-3-deoxy-D-gluconate + H2O (R01540, EC 4.2.1.7). Catalysed by altronate hydrolase: LNP23_18160.
(4) 2-Dehydro-3-deoxy-D-gluconate <=> 2-Dehydro-3-deoxy-6-phospho-D-gluconate. ATP + 2-Dehydro-3-deoxy-D-gluconate <=> ADP + 2-Dehydro-3-deoxy-6-phospho-D-gluconate (R01541, EC 2.7.1.45). Catalysed by 2-dehydro-3-deoxygluconokinase: LNP23_03250, LNP23_18175.
(5) 2-Dehydro-3-deoxy-6-phospho-D-gluconate <=> Pyruvate + D-Glyceraldehyde 3-phosphate. 2-Dehydro-3-deoxy-6-phospho-D-gluconate <=> D-Glyceraldehyde 3-phosphate + Pyruvate (R05605, EC 4.1.2.14). Catalysed by 2-dehydro-3-deoxyphosphogluconate aldolase / (4S)-4-hydroxy-2-oxoglutarate aldolase: LNP23_03255, LNP23_17980, LNP23_18170.

[Further reactions]
UDP-glucose <=> UDP-glucuronate. UDP-glucose + H2O + 2 NAD+ <=> UDP-glucuronate + 2 NADH + 2 H+ (R00286, EC 1.1.1.22). Catalysed by UDPglucose 6-dehydrogenase: LNP23_01765.
beta-D-Glucuronoside => D-Glucuronate. H2O + beta-D-Glucuronoside <=> D-Glucuronate + Alcohol (R01478, EC 3.2.1.31). Catalysed by beta-glucuronidase: LNP23_18025.
D-Glucuronate <=> D-Fructuronate (R01482, EC 5.3.1.12). Catalysed by glucuronate isomerase: uxaC.
D-Mannonate <=> 2-Dehydro-3-deoxy-D-gluconate. D-Mannonate <=> 2-Dehydro-3-deoxy-D-gluconate + H2O (R05606, EC 4.2.1.8). Catalysed by mannonate dehydratase: uxuA (LNP23_17990).
2,5-Dioxopentanoate => 2-Oxoglutarate. 2,5-Dioxopentanoate + NADP+ + H2O <=> 2-Oxoglutarate + NADPH + H+ (R00264, EC 1.2.1.26). Catalysed by 2,5-dioxopentanoate dehydrogenase: LNP23_15055.
D-Xylose <=> D-Xylulose (R01432, EC 5.3.1.5). Catalysed by xylose isomerase: xylA (LNP23_21745).
5-Dehydro-4-deoxy-D-glucuronate <=> (4S)-4,6-Dihydroxy-2,5-dioxohexanoate (R04383, EC 5.3.1.17). Catalysed by 4-deoxy-L-threo-5-hexosulose-uronate ketol-isomerase: kduI (LNP23_18190).
4-Deoxy-L-threo-hex-4-enopyranuronate <=> 5-Dehydro-4-deoxy-D-glucuronate (R13196, EC 4.2.99.25). Catalysed by unsaturated pyranuronate lyase: LNP23_11425.
D-Ribulose 5-phosphate <=> D-Xylulose 5-phosphate (R01529, EC 5.1.3.1). Catalysed by ribulose-phosphate 3-epimerase: rpe (LNP23_07035).

[Modules complete in this genome]
Galacturonate degradation, bacteria, galacturonate => pyruvate + glyceraldehyde-3P (M00631)
